Thiamine metabolism in Bosea thiooxidans DSM 9653
Subsystem of AGORA2 Bosea thiooxidans DSM 9653, a genome-scale metabolic model of Bosea thiooxidans DSM 9653, version 2.01. It holds 10 reactions and 10 genes.

1. 4-amino-5-hydroxymethyl-2-methylpyrimidine synthetase (AHMMPS)
   5-amino-1-(5-phospho-D-ribosyl)imidazole + H2O -> 4-Amino-5-hydroxymethyl-2-methylpyrimidine + glycolaldehyde + 0.5 O2 + phosphate  (cytosol)
   Genes: B5Y19_RS13585

2. hydroxymethylpyrimidine kinase (ATP) (HMPK1), EC 2.7.1.49
   4-Amino-5-hydroxymethyl-2-methylpyrimidine + ATP -> 4-Amino-2-methyl-5-phosphomethylpyrimidine + ADP + H+  (cytosol)
   Genes: B5Y19_RS14010

3. phosphomethylpyrimidine kinase (PMPK), EC 2.7.4.7
   4-Amino-2-methyl-5-phosphomethylpyrimidine + ATP -> 2-Methyl-4-amino-5-hydroxymethylpyrimidine diphosphate + ADP  (cytosol)
   Genes: B5Y19_RS14010

4. thiamine-phosphate diphosphorylase (TMPPP), EC 2.5.1.3
   2-Methyl-4-amino-5-hydroxymethylpyrimidine diphosphate + 4-Methyl-5-(2-phosphoethyl)-thiazole + H+ -> Diphosphate + Thiamin monophosphate  (cytosol)
   Genes: B5Y19_RS17745 or B5Y19_RS21015

5. thiamine-phosphate kinase (TMPK), EC 2.7.4.16
   ATP + Thiamin monophosphate -> ADP + Thiamine diphosphate  (cytosol)
   Genes: B5Y19_RS18465

6. 4-amino-2-methyl-5-phosphomethylpyrimidine synthetase (AMPMS2)
   5-amino-1-(5-phospho-D-ribosyl)imidazole + H2O + NAD+ -> 4-Amino-2-methyl-5-phosphomethylpyrimidine + 2 Formate + 3 H+ + NADH  (cytosol)

7. Glycine oxidase (GLYO), EC 1.4.3.19
   Glycine + O2 -> Hydrogen peroxide + Iminoglycine  (cytosol)
   Genes: B5Y19_RS21030

8. Glycine oxidase (GLYO1), EC 1.4.3.19, 1.4.3.3
   Glycine + H2O + O2 -> glyoxylate + Hydrogen peroxide + Ammonium  (cytosol)
   Genes: B5Y19_RS21030

9. hydroxyethylthiazole kinase (HETZK), EC 2.7.1.50
   4-Methyl-5-(2-hydroxyethyl)-thiazole + ATP -> 4-Methyl-5-(2-phosphoethyl)-thiazole + ADP + H+  (cytosol)
   Genes: B5Y19_RS13580

10. thiazole phosphate synthesis (THZPSN)
   ATP + L-cysteine + 1-deoxy-D-xylulose 5-phosphate + L-tyrosine -> 4-Hydroxy-benzyl alcohol + 4-Methyl-5-(2-phosphoethyl)-thiazole + L-alanine + AMP + CO2 + H2O + H+ + Diphosphate  (cytosol)
   Genes: B5Y19_RS21020 and B5Y19_RS06225 and unknown genes and B5Y19_RS21025 and unknown gene